Mureine biosynthesis in Eubacterium siraeum DSM 15702

Genome GCA_025150425.1 (Clostridia); 10 of 11 orthologous groups present.

- MurA, UDP-N-acetylglucosamine enolpyruvyl transferase (COG0766; EC 2.5.1.7): NQ549_03445 (UWP25914.1, 421 aa), NQ549_09745 (UWP24801.1, 430 aa)
- MurB, UDP-N-acetylmuramate dehydrogenase (COG0812; 1.3.1.98): NQ549_08910 (UWP24641.1, 301 aa)
- MurC, UDP-N-acetylmuramate-alanine ligase (COG0773; EC 6.3.2.8): NQ549_07995 (UWP24484.1, 461 aa)
- MurD, UDP-N-acetylmuramoylalanine-D-glutamate ligase (COG0771; EC 6.3.2.9): NQ549_07580 (UWP24404.1, 438 aa)
- MurE, UDP-N-acetylmuramyl tripeptide synthase (COG0769; EC 6.3.2.13): NQ549_03425 (UWP25910.1, 484 aa), NQ549_07410 (UWP26399.1, 447 aa)
- MurF, UDP-N-acetylmuramyl pentapeptide synthase (COG0770; EC 6.3.2.10): NQ549_02785 (UWP25787.1, 524 aa), NQ549_06980 (UWP24290.1, 734 aa)
- Rfe, UDP-N-acetylmuramyl pentapeptide phosphotransferase/UDP-N-acetylglucosamine-1-phosphate transferase (COG0472; EC 2.7.8.13): NQ549_03430 (UWP25911.1, 338 aa)
- MurG, UDP-N-acetylglucosamine:LPS N-acetylglucosamine transferase (COG0707; EC 2.4.1.227): NQ549_03440 (UWP25913.1, 373 aa)
- DdlA, D-alanine-D-alanine ligase (COG1181; EC 6.3.2.4): NQ549_02775 (UWP25785.1, 397 aa), NQ549_07380 (UWP24367.1, 325 aa), NQ549_08025 (UWP24490.1, 354 aa)
- Alr, Alanine racemase (COG0787; EC 5.1.1.1): NQ549_05765 (UWP26352.1, 379 aa)
Not found in this genome: MurI (COG0796)
